Organism: Calamus simplicifolius
Source: MapMan bin assignment (PLAZA 5.0)

Genes assigned to this bin (2):
- CALSI_Maker00049925
- CALSI_Maker00023229

MapMan bin: Lipid metabolism > lipid degradation > fatty acid degradation > glyoxylate cycle > peroxisomal NAD-dependent malate dehydrogenase
Identifier: 5.7.3.6.5
Parent bin: Lipid metabolism > lipid degradation > fatty acid degradation > glyoxylate cycle
